Isoleucine, leucine, valine biosynthesis in Dermacoccus nishinomiyaensis M25

Genome GCF_000725405.1 (Actinomycetota); 10 of 11 orthologous groups present.

- IlvA, Threonine deaminase (COG1171; EC 4.3.1.19): HX89_RS01150 (WP_235181985.1, 380 aa), HX89_RS13165 (WP_038569768.1, 428 aa)
- IlvB, Acetolactate synthase large subunit (COG0028; EC 2.2.1.6): HX89_RS04895 (WP_038567465.1, 638 aa), HX89_RS12530 (WP_038571788.1, 579 aa), HX89_RS13590 (WP_038571971.1, 581 aa)
- IlvH, Acetolactate synthase small subunit (COG0440; EC 2.2.1.6): HX89_RS04900 (WP_038567469.1, 172 aa)
- IlvC, Ketol-acid reductoisomerase (COG0059; EC 1.1.1.86): HX89_RS04905 (WP_038567472.1, 344 aa)
- IlvD, Dihydroxyacid dehydratase (COG0129; EC 4.2.1.9): HX89_RS04910 (WP_038567476.1, 613 aa)
- LeuA, Isopropylmalate synthase (COG0119; EC 2.3.3.13): HX89_RS08825 (WP_038568666.1, 583 aa)
- LeuC, 3-isopropylmalate dehydratase large subunit (COG0065; EC 4.2.1.33): HX89_RS09570 (WP_038568868.1, 463 aa)
- LeuD, 3-isopropylmalate dehydratase small subunit (COG0066; EC 4.2.1.33): HX89_RS09565 (WP_038568866.1, 197 aa)
- IlvE, Branched-chain amino acid aminotransferase (COG0115; EC 2.6.1.42): HX89_RS04925 (WP_006945941.1, 364 aa), HX89_RS06455 (WP_200874252.1, 280 aa)
- AspB, Alanine aminotransferase (COG0436; EC 2.6.1.2): HX89_RS03790 (WP_038567136.1, 394 aa), HX89_RS04150 (WP_038567239.1, 371 aa), HX89_RS06815 (WP_038570839.1, 417 aa), HX89_RS07595 (WP_038568331.1, 386 aa), HX89_RS09295 (WP_038568793.1, 409 aa)
Not found in this genome: TyrB (COG1448)
